# Two-component system - Candidatus Phytoplasma luffae
KEGG pathway pluf02020
Organism: Candidatus Phytoplasma luffae (Prokaryotes > Bacteria > Mycoplasmatota > Phytoplasma)
Genes are placed on KEGG's reference pathway by orthology. The organism may not use every step.
Class: Environmental Information Processing > Signal transduction

[Genes]
* sfcA (LFWB_1140): malate dehydrogenase (oxaloacetate-decarboxylating) [K00027; EC 1.1.1.38]
* citF (LFWB_1220): citrate lyase subunit alpha / citrate CoA-transferase [K01643; EC 2.8.3.10]
* citE (LFWB_1230): citrate lyase subunit beta / citryl-CoA lyase [K01644; EC 4.1.3.34]
* citD (LFWB_1240): citrate lyase subunit gamma (acyl carrier protein) [K01646]
* citC (LFWB_1150): [citrate (pro-3S)-lyase] ligase [K01910; EC 6.2.1.22]
* dnaA (LFWB_0010): chromosomal replication initiator protein [K02313]
* citX (LFWB_1210): holo-ACP synthase [K05964; EC 2.7.7.61]
* citG (LFWB_1260): triphosphoribosyl-dephospho-CoA synthase [K05966; EC 2.4.2.52]
* citS (LFWB_5990): malate:Na+ symporter [K11616]
